# Chromatin organisation > post-translational histone modification > histone acetylation > NuA4 histone acetyltransferase complex > module shared with NuA4/SWR1 complexes

Organism: Salvia bowleyana
Source: MapMan bin assignment (PLAZA 5.0)

Chromatin organisation > post-translational histone modification > histone acetylation > NuA4 histone acetyltransferase complex > module shared with NuA4/SWR1 complexes > component ARP4 (2):
- SalBow5G1565
- SalBow5G1673

Chromatin organisation > post-translational histone modification > histone acetylation > NuA4 histone acetyltransferase complex > module shared with NuA4/SWR1 complexes > component YAF9 (2):
- SalBow3G1042
- SalBow6G3565

Identifier: 12.3.1.1.5
Parent bin: Chromatin organisation > post-translational histone modification > histone acetylation > NuA4 histone acetyltransferase complex
Child terms with annotated genes: Chromatin organisation > post-translational histone modification > histone acetylation > NuA4 histone acetyltransferase complex > module shared with NuA4/SWR1 complexes > component ARP4 (2); Chromatin organisation > post-translational histone modification > histone acetylation > NuA4 histone acetyltransferase complex > module shared with NuA4/SWR1 complexes > component YAF9 (2)
